STK25: predicted functional interactions
Reactome functional interaction network. Organism: Homo sapiens.

- STK25 has a predicted functional interaction (classifier score) with CAB39 (0.89), LATS2 (0.92), MAP4K3 (0.92), MAPK9 (0.92), MOS (0.92), PDCD10 (0.95), PPP2CA (0.91), PPP2R1A (0.92), STK24 (0.96), TAOK1 (0.94), TAOK2 (0.91).